MapMan bin: Redox homeostasis > enzymatic reactive oxygen scavenging
Species: Salvia bowleyana
Database: MapMan bin assignment (PLAZA 5.0)
Identifier: 10.2
Parent bin: Redox homeostasis
Child terms with annotated genes: Redox homeostasis > enzymatic reactive oxygen scavenging > superoxide dismutase activities (8); Redox homeostasis > enzymatic reactive oxygen scavenging > catalase (2); Redox homeostasis > enzymatic reactive oxygen scavenging > glutathione peroxidase (3)

Redox homeostasis > enzymatic reactive oxygen scavenging > superoxide dismutase activities (8):
- SalBow5G0307
- SalBow2G2402
- SalBow6G2166
- SalBow6G7208
- SalBow5G3657
- SalBow3G1773
- SalBow2G0030
- SalBow6G1068

Redox homeostasis > enzymatic reactive oxygen scavenging > catalase (2):
- SalBow7G0281
- SalBow6G5638

Redox homeostasis > enzymatic reactive oxygen scavenging > glutathione peroxidase (3):
- SalBow1G6817
- SalBow1G5894
- SalBow4G1875
